Pathway: Cyanoamino acid metabolism - Gordonia bronchialis
KEGG pathway gbr00460
Organism: Gordonia bronchialis (Prokaryotes > Bacteria > Actinomycetota > Gordonia)
Projected from a reference pathway through KEGG orthologs, so not all of it need apply to this organism.
Class: Metabolism > Metabolism of other amino acids

Reactions
- Formamide => Ammonia. Formamide + H2O <=> Formate + Ammonia (R00524, EC 3.5.1.49). Catalysed by formamidase: Gbro_0076.
- L-Asparagine => L-Aspartate. L-Asparagine + H2O <=> L-Aspartate + Ammonia (R00485, EC 3.5.1.1). Catalysed by L-asparaginase: Gbro_2999.
- 3-Cyano-L-alanine => gamma-Glutamyl-beta-cyanoalanine. 3-Cyano-L-alanine + L-Glutamate <=> gamma-Glutamyl-beta-cyanoalanine + H2O (R03970, EC 2.3.2.2). Catalysed by gamma-glutamyltranspeptidase / glutathione hydrolase: Gbro_1314.
- 3-Aminopropiononitrile => gamma-Glutamyl-beta-aminopropiononitrile. 3-Aminopropiononitrile + L-Glutamate <=> gamma-Glutamyl-beta-aminopropiononitrile + H2O (R03971, EC 2.3.2.2). Catalysed by gamma-glutamyltranspeptidase / glutathione hydrolase: Gbro_1314.
- Dhurrin => (S)-4-Hydroxymandelonitrile. Dhurrin + H2O <=> (S)-4-Hydroxymandelonitrile + beta-D-Glucose (R10035, EC 3.2.1.21). Catalysed by beta-glucosidase: Gbro_1456.
- Glycine <=> L-Serine. 5,10-Methylenetetrahydrofolate + Glycine + H2O <=> Tetrahydrofolate + L-Serine (R00945, EC 2.1.2.1). Catalysed by glycine hydroxymethyltransferase: Gbro_1663, Gbro_1912.
- Prunasin => Mandelonitrile. Prunasin + H2O <=> Mandelonitrile + D-Glucose (R02558, EC 3.2.1.21). Catalysed by beta-glucosidase: Gbro_1456.
- Amygdalin => Prunasin. Prunasin + D-Glucose <=> Amygdalin + H2O (R02985, EC 3.2.1.21). Catalysed by beta-glucosidase: Gbro_1456.
- Lotaustralin => (2R)-2-Hydroxy-2-methylbutanenitrile. Lotaustralin + H2O <=> (2R)-2-Hydroxy-2-methylbutanenitrile + beta-D-Glucose (R10039, EC 3.2.1.21). Catalysed by beta-glucosidase: Gbro_1456.
- Linamarin => Acetone cyanohydrin. Linamarin + H2O <=> Acetone cyanohydrin + beta-D-Glucose (R10040, EC 3.2.1.21). Catalysed by beta-glucosidase: Gbro_1456.
